A KEGG organism pathway
Organism: Shewanella rhizosphaerae (Prokaryotes > Bacteria > other Gammaproteobacteria > Shewanella)
Projected from a reference pathway through KEGG orthologs, so not all of it need apply to this organism.

## Reactions
Daidzin => Daidzein. Daidzin + H2O <=> Daidzein + beta-D-Glucose (R13051, EC 3.2.1.21). Catalysed by beta-glucosidase: K0I63_08710; beta-glucosidase: K0I63_08700.
Genistin => Genistein. Genistin + H2O <=> Genistein + beta-D-Glucose (R13052, EC 3.2.1.21). Catalysed by beta-glucosidase: K0I63_08710; beta-glucosidase: K0I63_08700.
Isoquercitrin => Quercetin. Isoquercitrin + H2O <=> Quercetin + beta-D-Glucose (R13065, EC 3.2.1.21). Catalysed by beta-glucosidase: K0I63_08710; beta-glucosidase: K0I63_08700.
Naringenin 7-O-beta-D-glucoside => Naringenin. Naringenin 7-O-beta-D-glucoside + H2O <=> Naringenin + beta-D-Glucose (R13081, EC 3.2.1.21). Catalysed by beta-glucosidase: K0I63_08710; beta-glucosidase: K0I63_08700.

This pathway is Degradation of flavonoids - Shewanella rhizosphaerae.
KEGG pathway srhs00946
Class: Metabolism > Biosynthesis of other secondary metabolites

Flavonoids are polyphenolic compounds with the C6-C3-C6 skeleton structure. Natural flavonoids, including their O-glycoside and C-glycoside forms, are synthesized as plant secondary metabolites and thus ubiquitously found in foods of plant origin. Because of the potential health benefits of dietary flavonoids, there has been much interest in characterizing the involvement of gut microbiome and identifying key metabolites and their interactions. For example, equol metabolized from soy products is known to have estrogenic activity.
